ANAPC1: predicted functional interactions
Reactome functional interaction network. Organism: Homo sapiens.

- ANAPC1 has a predicted functional interaction (classifier score) with BIRC6 (0.90), CDC20B (0.89), FBXO5 (0.97), MED1 (0.89), STAG1 (0.90), USP37 (0.95).